Gut microbiome atlas model msp_0514, a genome-scale metabolic model of unclassified Lachnospiraceae (metagenomic species pangenome msp_0514): subsystems with one or two reactions
The model file names no subsystems; reactions are grouped by the subsystem or pathway that their identifiers have in BiGG, VMH, KEGG or MetaCyc, so a group may be only a fragment of its pathway.

- H2O + PPi → 2 Phosphate + 2 H+ in the cytosol. Pyrophosphate phosphohydrolase (EC 3.6.1.1), no gene assigned.
Subsystem: (aminomethyl)phosphonate degradation

- NAD + CoA + Pyruvate → NADH + CO2 + Acetyl-CoA in the cytosol. pyruvate:NAD+ 2-oxidoreductase (CoA-acetylating) (EC 1.2.4.1, 1.8.1.4, 2.3.1.12, 1.2.1.51), no gene assigned.
Subsystem: pyruvate fermentation to acetate and lactate I

- 2 O2- → O2 + H2O2 in the cytosol. Superoxide:superoxide oxidoreductase (EC 1.15.1.1), no gene assigned.
Subsystem: superoxide radicals degradation

- H2O + Glucose-1-phosphate → Phosphate + D-Glucose + H+ in the cytosol. D-Glucose-1-phosphate phosphohydrolase (EC 3.1.3.10), no gene assigned.
Subsystem: glucose and glucose-1-phosphate degradation

- HMG-CoA ⇌ Acetyl-CoA + Acetoacetate in the cytosol. (S)-3-Hydroxy-3-methylglutaryl-CoA acetoacetate-lyase (EC 4.1.3.4), no gene assigned.
- Succinyl-CoA + Acetoacetate ⇌ Succinate + Acetoacetyl-CoA in the cytosol. Succinyl-CoA:3-oxo-acid CoA-transferase (EC 2.8.3.5), no gene assigned.
Subsystem: Synthesis and degradation of ketone bodies

- H2O + GTP → Formate + H+ + 7,8-Dihydroneopterin 3'-triphosphate in the cytosol. GTP 7,8-8,9-dihydrolase (EC 3.5.4.16), no gene assigned.
Subsystem: superpathway of chorismate metabolism

- MTTL + O-Acetyl-L-homoserine → Acetate + L-Methionine + H+ in the cytosol. O-Acetyl-L-homoserine acetate-lyase (adding methanethiol) (EC 2.5.1.49, 4.2.99.10), no gene assigned.
Subsystem: S-methyl-5-thio-alpha-D-ribose 1-phosphate degradation II

- H2O + NAD + 3-Aminopropanal → NADH + 2 H+ + beta-Alanine in the cytosol. beta-Aminopropion aldehyde:NAD+ oxidoreductase (EC 1.2.1.3), no gene assigned.
Subsystem: beta-Alanine metabolism

- Phosphoenolpyruvate + Glycerone → Pyruvate + Glycerone-phosphate in the cytosol. Phosphoenolpyruvate:glycerone phosphotransferase (EC 2.7.1.121), no gene assigned.
Subsystem: glycerol degradation V

- D-fructose-6-phosphate + Glyceraldehyde3-phosphate ⇌ D-Xylulose5-phosphate + D-Erythrose4-phosphate in the cytosol. D-Fructose 6-phosphate:D-glyceraldehyde-3-phosphate glycolaldehyde (EC 2.2.1.1), no gene assigned.
- Sedoheptulose 1,7-bisphosphate ⇌ Glycerone-phosphate + D-Erythrose4-phosphate in the cytosol. Sedoheptulose 1,7-bisphosphate D-glyceraldehyde-3-phosphate-lyase (EC 4.1.2.13), no gene assigned.
Subsystem: Carbon fixation in photosynthetic organisms

- PPi + Biotinyl-5-AMP → ATP + H+ + BIOT in the cytosol. Biotin:CoA ligase (AMP-forming) (EC 6.2.1.11, 6.3.4.9, 6.3.4.10, 6.3.4.11, 6.3.4.15), no gene assigned.
- Biotinyl-5-AMP + Apo-[carboxylase] → AMP + Holo-[carboxylase] in the cytosol. Biotinyl-5'-AMP:apo-[carboxylase] ligase (AMP-forming) (EC 6.3.4.9, 6.3.4.10, 6.3.4.11, 6.3.4.15), no gene assigned.
Subsystem: Biotin metabolism

- CoA + 3-Oxohexanoyl-CoA → Acetyl-CoA + Butyryl-CoA in the cytosol. Acetyl-CoA:acetyl-CoA C-acetyltransferase (EC 2.3.1.9, 2.3.1.16), no gene assigned.
- H2O + Palmitoyl-CoA → CoA + H+ + Palmitate in the cytosol. Palmitoyl-CoA hydrolase (EC 3.1.2.2, 3.1.2.22), no gene assigned.
Subsystem: Fatty acid elongation

- H2O + Inositol 1-phosphate → Phosphate + H+ + L-Inositol in the cytosol. myo-Inositol 1-phosphate phosphahydrolase (EC 3.1.3.25), no gene assigned.
- H2O + Inositol 4-phosphate → Phosphate + H+ + L-Inositol in the cytosol. myo-Inositol 4-phosphate phosphahydrolase (EC 3.1.3.25), no gene assigned.
Subsystem: Inositol phosphate metabolism

- H2O + NAD + p-Hydroxybenzaldehyde → NADH + 2 H+ + 4-Hydroxybenzoate in the cytosol. 4-hydroxybenzaldehyde:NAD+ oxidoreductase (EC 1.2.1.28, 1.2.1.64, 1.2.1.67), no gene assigned.
Subsystem: Toluene degradation

- UDP-galactose + Undecaprenylphosphate ⇌ UMP + alpha-D-Galactosyl-diphosphoundecaprenol in the cytosol. UDP galactose:undecaprenyl-phosphate galactose phosphotransferase (EC 2.7.8.6), no gene assigned.
Subsystem: succinoglycan biosynthesis

- NADH + H+ + 5-Dehydrogluconate → NAD + GLCN in the cytosol. D-Gluconate:NAD+ 5-oxidoreductase (EC 1.1.1.69), no gene assigned.
- NADPH + H+ + 5-Dehydrogluconate → NADP + GLCN in the cytosol. D-Gluconate:NADP+ 5-oxidoreductase (EC 1.1.1.69), no gene assigned.
Subsystem: L-idonate degradation

- ATP + Sedoheptulose7-phosphate → ADP + Sedoheptulose 1,7-bisphosphate in the cytosol. ATP:Sedoheptulose 7-phosphate 1-phosphotransferase (EC 2.7.1.11), no gene assigned.
Subsystem: sedoheptulose bisphosphate bypass

- H2O + NAD + D-Galacturonate → NADH + 2 H+ + D-Mucic acid in the cytosol. uronate:NAD+ 1-oxidoreductase (EC 1.1.1.203), no gene assigned.
Subsystem: D-galacturonate degradation II

- Pyruvate + L-Aspartate4-semialdehyde → 2 H2O + H+ + Dihydrodipicolinate in the cytosol. L-Aspartate-4-semialdehyde hydro-lyase (adding pyruvate and (EC 4.2.1.52), no gene assigned.
Subsystem: L-lysine biosynthesis I

- H2O + (R)-Amygdalin → D-Glucose + (R)-Prunasin in the cytosol. amygdalin beta-glucosidase (EC 3.2.1.117), no gene assigned.
- H2O + (R)-Prunasin → D-Glucose + Mandelonitrile in the cytosol. (R)-Prunasin beta-D-glucohydrolase (EC 3.2.1.118), no gene assigned.
Subsystem: Cyanoamino acid metabolism

- ATP + CoA + H+ + 4-Hydroxyphenylacetate → PPi + AMP + 4-Hydroxyphenylacetyl-CoA in the cytosol. 4-Hydroxyphenylacetate:CoA ligase (AMP-forming) (EC 6.2.1.30, 6.2.1.-), no gene assigned.
- NADH + H+ + 3,4-Dihydroxymandelaldehyde → NAD + 3,4-Dihydroxyphenylethyleneglycol in the cytosol. 3,4-Dihydroxyphenylethyleneglycol:NAD+ oxidoreductase (EC 1.1.1.1), no gene assigned.
Subsystem: Tyrosine metabolism

- 2-Oxoglutarate + dTDP-4-amino-4,6-dideoxy-D-glucose → L-Glutamate + dTDP-4-oxo-6-deoxy-D-glucose in the cytosol. dTDP-4-amino-4,6-dideoxy-D-glucose:2-oxoglutarate aminotransferase (EC 2.6.1.33), no gene assigned.
Subsystem: Polyketide sugar unit biosynthesis

- NADPH + H+ + Tropinone → NADP + Tropine in the cytosol. pseudotropine:NADP+ 3-oxidoreductase (EC 1.1.1.206, 1.1.1.236), no gene assigned.
Subsystem: Tropane, piperidine and pyridine alkaloid biosynthesis

- O-Acetyl-L-serine + Selenide ⇌ Acetate + H+ + Selenocysteine in the cytosol. O3-Acetyl-L-serine acetate-lyase (adding hydrogen sulfide) (EC 2.5.1.47), no gene assigned.
Subsystem: superpathway of seleno-compound metabolism

- H2O + 2-Oxepanone → H+ + 6-Hydroxyhexanoate in the cytosol. epsilon-Caprolactone lactonohydrolase (EC 3.1.1.17), no gene assigned.
Subsystem: Caprolactam degradation

- H2O + NADP + 2,4-Diaminopentanoate ⇌ NADPH + NH3 + H+ + 2-Amino-4-oxopentanoate in the cytosol. D-threo-2,4-diaminopentanoate:NADP+ oxidoreductase(phosphorylating) (EC 1.2.1.12, 1.4.1.12), no gene assigned.
Subsystem: D-Arginine and D-ornithine metabolism

- 2-Oxoglutarate + dTDP-4-amino-4,6-dideoxy-D-galactose → L-Glutamate + dTDP-4-oxo-6-deoxy-D-glucose in the cytosol. dTDP-4-amino-4,6-dideoxy-D-galactose:2-oxoglutarate aminotransferase (EC 2.6.1.59, 2.6.1.33), no gene assigned.
Subsystem: enterobacterial common antigen biosynthesis

- H2O + 3-Ketolactose → beta-D-Glucose + 3-Keto-beta-D-galactose in the cytosol. 3-Ketolactose galactohydrolase (EC 3.2.1.23), no gene assigned.
Subsystem: lactose degradation II

- H2O + beta-D-Glucosyl-2-coumarinate → D-Glucose + 2-Coumarinate in the cytosol. beta-D-Glucosyl-2-coumarinate glucohydrolase (EC 3.2.1.21), no gene assigned.
Subsystem: Phenylpropanoid biosynthesis

- H2O + Chloroacetic acid ⇌ H+ + Cl- + Glycolate in the cytosol. Chloroacetic acid halidohydrolase (EC 3.8.1.2, 3.8.1.3), no gene assigned.
Subsystem: Chlorocyclohexane and chlorobenzene degradation

- Acetate + Lactoyl-CoA ⇌ Acetyl-CoA + L-Lactate in the cytosol. rxn03798 (EC 2.8.3.1), no gene assigned.
- H2O + Acrylamide → NH3 + Acrylate in the cytosol. AMID5 (EC 3.5.1.4), no gene assigned.
Subsystem: Styrene degradation

- UDP-N-acetyl-D-mannosamine + Undecaprenyl diphospho N-acetyl-glucosamine ⇌ UDP + N-Acetyl-beta-D-mannosaminyl-1,4-N-acetyl-D- glucosaminyldiphosphoundecaprenol in the cytosol. UDP-N-acetyl-D-mannosamine:N-acetyl-beta-D- (EC 2.4.1.187), no gene assigned.
Subsystem: poly(ribitol phosphate) wall teichoic acid biosynthesis I (B. subtilis)

- NADPH + H+ + Acetoacetyl-CoA → NADP + 3-Hydroxybutanoyl-CoA in the cytosol. (S)-3-Hydroxybutanoyl-CoA:NADP+ oxidoreductase (EC 1.1.1.157), no gene assigned.
Subsystem: acetyl-CoA fermentation to butanoate II

- NADH + FMN + H+ → NAD + FMNH2 in the cytosol. FMNH2:NAD+ oxidoreductase (EC 1.5.1.29), no gene assigned.
- NADPH + FMN + H+ → NADP + FMNH2 in the cytosol. FMNH2:NADP+ oxidoreductase (EC 1.5.1.29), no gene assigned.
Subsystem: Butirosin and neomycin biosynthesis

- H2O + NAD + Perillaldehyde → NADH + 2 H+ + Perillic acid in the cytosol. Aldehyde:NAD+ oxidoreductase (EC 1.2.1.3), no gene assigned.
- H2O + (4S,7R)-4-Isopropenyl-7-methyl-2-oxo-oxepanone → (3S)-6-Hydroxy-3-isopropenyl-heptanoate in the cytosol. 4-isopropenyl-7-methyloxepan-2-one lactonohydrolase (EC 3.1.1.83), no gene assigned.
Subsystem: Limonene and pinene degradation

- ribose-5-phosphate + Aminofructose 6-phosphate → Sedoheptulose7-phosphate + Iminoerythrose 4-phosphate in the cytosol. sedoheptulose-7-phosphate:D-glyceraldehyde-3-phosphate (EC 2.2.1.1), no gene assigned.
Subsystem: Biosynthesis of ansamycins

- NADH + H+ + 1-Naphthaldehyde → NAD + 1-Naphthalenemethanol in the cytosol. alcohol:NAD+ oxidoreductase (EC 1.1.1.1), no gene assigned.
- NADH + H+ + 2-Naphthaldehyde → NAD + (2-Naphthyl)methanol in the cytosol. alcohol:NAD+ oxidoreductase (EC 1.1.1.1), no gene assigned.
Subsystem: Naphthalene degradation

- NADP + 1,2-Dihydronaphthalene-1,2-diol → NADPH + H+ + 1,2-Naphthalenediol in the cytosol. 1,2-Dihydronaphthalene-1,2-diol dehydrogenase (EC 1.3.1.20), no gene assigned.
Subsystem: Metabolism of xenobiotics by cytochrome P450

- GDP-4-dehydro-D-rhamnose ⇌ GDP-4-keto-6-L-deoxygalactose in the cytosol. rxn04865 (EC 1.1.1.271), no gene assigned.
Subsystem: colanic acid building blocks biosynthesis

- GDP-mannose + Dolichyl phosphate ⇌ GDP + Dolichyl phosphate D-mannose in the cytosol. GDPmannose:dolichyl-phosphate O-beta-D-mannosyltransferase (EC 2.4.1.83), no gene assigned.
Subsystem: N-Glycan biosynthesis

- S-Ribosylhomocysteine → Homocysteine + 4-5-dihydroxy-2-3-pentanedione in the cytosol. S-(5-deoxy-D-ribos-5-yl)-L-homocysteine homocysteine-lyase (EC 4.4.1.21), no gene assigned.
Subsystem: S-adenosyl-L-methionine cycle I

- Acyl-CoA + 1-Alkyl-sn-glycero-3-phosphate → CoA + 2-Acyl-1-alkyl-sn-glycero-3-phosphate in the cytosol. Acetyl-CoA:1-alkyl-sn-glycero-3-phosphate 2-O-acetyltransferase (EC 2.3.1.51), no gene assigned.
Subsystem: Ether lipid metabolism

- H2O + GM2 → N-Acetyl-D-chondrosamine + GM3 in the cytosol. N-Acetyl-D-galactosaminyl-(N-acetylneuraminyl)-D-galactosyl-D- (EC 3.2.1.52), no gene assigned.
Subsystem: Glycosphingolipid biosynthesis - ganglio series

- H2O + Penam → H+ + Penicilloic acid in the cytosol. Penicillin hydrolase (EC 3.5.2.6), no gene assigned.
Subsystem: Penicillin and cephalosporin biosynthesis

- 2 ATP + NH3 + H2CO3 → 2 ADP + Phosphate + H+ + Carbamoylphosphate in the cytosol. rxn07456 (EC 6.3.5.5), no gene assigned.
Subsystem: UREA CYCLE

- H2O + Ala-Ala ⇌ 2 D-Alanine in the cytosol. D-Ala-D-Ala dipeptidase (EC 3.4.13.22, 3.4.17.14), no gene assigned.
Subsystem: vancomycin resistance I

- ATP + H+ + Lipoate ⇌ PPi + Lipoyl-AMP in the cytosol. ATP:lipoate adenylyltransferase (EC 2.7.7.63), no gene assigned.
- Lipoyl-AMP + Apoprotein → AMP + H+ + Protein N6-(lipoyl)lysine in the cytosol. rxn07585 (EC 2.7.7.63), no gene assigned.
Subsystem: Lipoic acid metabolism

- NAD + CoA + 2-Oxoglutarate → NADH + CO2 + Succinyl-CoA in the cytosol. 2-Oxogluterate dehydrogenase (EC 1.2.4.2, 1.8.1.4, 2.3.1.61), no gene assigned.
Subsystem: superpathway of cytosolic glycolysis (plants), pyruvate dehydrogenase and TCA cycle

- NADH + H+ + (2E)-Hexadecenoyl-[acp] → NAD + Palmitoyl-ACP in the cytosol. enoyl-[acyl-carrier-protein] reductase (NADH) (n-C16:0) (EC 1.3.1.9), no gene assigned.
Subsystem: superpathway of fatty acid biosynthesis II (plant)

- NADPH + H+ + (2E)-Hexadecenoyl-[acp] → NADP + Palmitoyl-ACP in the cytosol. enoyl-[acyl-carrier-protein] reductase (NADPH) (n-C16:0) (EC 1.3.1.10), no gene assigned.
Subsystem: palmitate biosynthesis I (animals and fungi)

- NADPH + H+ + 2-Aceto-2-hydroxybutanoate → NADP + 2,3-Dihydroxy-3-methylvalerate in the cytosol. ketol-acid reductoisomerase (2-Acetolactate) (EC 1.1.1.86), no gene assigned.
Subsystem: superpathway of branched chain amino acid biosynthesis

- Acetyl-CoA + Spermidine → CoA + H+ + N1-Acetylspermidine in the cytosol. Spermidine acetyltransferase (EC 2.3.1.57), no gene assigned.
Subsystem: spermine and spermidine degradation I

- Glycerol-3-phosphate + strcoa → CoA + 1-octadecanoyl-sn-glycerol 3-phosphate in the cytosol. stearoyl-glycerol-3-phosphate O-acyltransferase (EC 2.3.1.15), no gene assigned.
Subsystem: superpathway of phospholipid biosynthesis I (bacteria)

- ATP + fructoselysine → ADP + Fructoselysine 6-phosphate in the cytosol. rxn11510 (EC 2.7.1.-), no gene assigned.
Subsystem: fructoselysine and psicoselysine degradation

- H2O + Luteolin 7-O-[beta-D-glucuronosyl-(1->2)-beta-D-glucuronide]-4'-O-beta-D- glucuronide → Glucuronate + Luteolin 7-O-beta-D-diglucuronide in the cytosol. beta-D-glucuronoside glucuronosohydrolase (EC 3.2.1.31), no gene assigned.
Subsystem: Flavone and flavonol biosynthesis

- NADPH + H+ + 1,5-Anhydro-D-fructose → NADP + 1,5-Anhydro-D-mannitol in the cytosol. 1,5-anhydro-D-mannitol:NADP+ oxidoreductase (EC 1.1.1.292), no gene assigned.
Subsystem: 1,5-anhydrofructose degradation

- H2O + O2 + S-Sulfanylglutathione → GSH + Sulfite in the cytosol. S-sulfanylglutathione:oxygen oxidoreductase (EC 1.13.11.18), no gene assigned.
Subsystem: sulfide oxidation III (persulfide dioxygenase)

- NADP + L-Sorbosonate ⇌ NADPH + H+ + 2,5-diketo-D-gluconate in the cytosol. 2-dehydro-L-idonate:NADP+ 5-oxidoreductase (EC 1.1.1.274), no gene assigned.
Subsystem: ketogluconate metabolism

- ADP [cytosol] + Phosphate [cytosol] + 4 H+ [extracellularC] → H2O [cytosol] + ATP [cytosol] + 3 H+ [cytosol]. ATP synthase (four protons for one ATP) (periplasm) (EC 3.6.3.14, 7.1.2.2), no gene assigned.
Subsystem: ATP biosynthesis

- ADP + Phosphate + Isovaleryl-CoA → ATP + CoA + Isovaleric acid in the cytosol. 4-Methyl-2-oxopentanoate:NAD+ oxidoreductase (EC 1.2.1.25), no gene assigned.
Subsystem: L-leucine degradation I